Tricarboxylic acid cycle in Fibrisoma montanum

Class: Carbohydrate metabolism. Proteins placed by automatic annotation (unreviewed entries).

Sub-pathway: (S)-malate from fumarate
Step 1 of 1: fumarate hydratase (EC 4.2.1.2). Genes: fumC (DYU11_08185, A0A418MET7)
  (S)-malate = fumarate + H2O [RHEA:12460]

Sub-pathway: oxaloacetate from (S)-malate (quinone route)
Step 1 of 1: malate dehydrogenase (quinone) (EC 1.1.5.4). Genes: mqo (DYU11_17195, A0A418M5L5)
  (S)-malate + a quinone = a quinol + oxaloacetate [RHEA:46012]

Sub-pathway: isocitrate from oxaloacetate
Step 1 of 2: citrate synthase (unknown stereospecificity) (EC 2.3.3.16); citrate (Si)-synthase (EC 2.3.3.1). Genes: DYU11_01290 (A0A418MHZ5)
  oxaloacetate + acetyl-CoA + H2O = citrate + CoA + H(+) [RHEA:16845]
Step 2 of 2: aconitate hydratase (EC 4.2.1.3). Genes: DYU11_19580 (A0A418M6V5)
  citrate = D-threo-isocitrate [RHEA:10336]

Sub-pathway: succinate from succinyl-CoA (ligase route)
Step 1 of 1: succinate--CoA ligase (ADP-forming) (EC 6.2.1.5); succinate--CoA ligase (GDP-forming) (EC 6.2.1.4). Genes: sucC (DYU11_18625, A0A418M6C7), sucD (DYU11_00975, A0A418MHM1)
  succinate + ATP + CoA = succinyl-CoA + ADP + phosphate [RHEA:17661]
  GTP + succinate + CoA = succinyl-CoA + GDP + phosphate [RHEA:22120]
